L-proline degradation into L-glutamate in Ogataea parapolymorpha DL-1

Class: Amino-acid degradation. Proteins placed by automatic annotation (unreviewed entries).

Sub-pathway: L-glutamate from L-proline
Step 2 of 2: L-glutamate gamma-semialdehyde dehydrogenase (EC 1.2.1.88). Genes: HPODL_00573 (W1QGG9)
  L-glutamate 5-semialdehyde + NAD(+) + H2O = L-glutamate + NADH + 2 H(+) [RHEA:30235]
